Organism: Schizosaccharomyces pombe

Inferred computationally, by protein orthology, from the curated human pathway; names of forms and residue numbers follow that pathway's proteins.

Steps in order:

(1) LIPT1 transfers lipoyl group from lipoyl-GCSH to DLAT
Inputs: 2 gcv3 {N6-lipoyl-L-lysine at 107} + lat1
Outputs: 2 gcv3 + lat1 {N6-lipoyl-L-lysine at 259}
Takes place in: mitochondrial matrix
Catalysed by: LIPT1 (aim22), obsolete N-acyltransferase activity (EC 2.3.1)
PMID: 10103005, 29987032, 24341803, 31042466, 24256811
Next: step 3

(2) LIPT1 transfers lipoyl group from lipoyl-GCSH to DBT/DLST
Inputs: gcv3 {N6-lipoyl-L-lysine at 107} + kgd2
Outputs: gcv3 + kgd2 {N6-lipoyl-L-lysine at 110}
Takes place in: mitochondrial matrix
Catalysed by: LIPT1 (aim22), obsolete N-acyltransferase activity (EC 2.3.1)
PMID: 10103005, 29987032, 24341803, 31042466, 24256811
Next: step 3

(3) LIPT2 transfers octanoyl group to GCSH
Inputs: gcv3 [mitochondrial matrix] + phospho-octanoyl-S112-NDUFAB1 (SPAC4H3.09) [mitochondrial inner membrane]
Outputs: H+ [mitochondrial matrix] + phospho-NDUFAB1 (SPAC4H3.09) [mitochondrial inner membrane] + gcv3 {N6-octanoyl-L-lysine at 107} [mitochondrial matrix]
Catalysed by: LIPT2 (SPAC4F10.05c) [mitochondrial matrix], lipoyl(octanoyl) transferase activity (EC 2.3.1.181)
Where:
  phospho-octanoyl-S112-NDUFAB1 (SPAC4H3.09): with O-phosphopantetheine-L-serine at 112
  phospho-NDUFAB1 (SPAC4H3.09): with O-phosphopantetheine-L-serine at 112
PMID: 19221180, 29987032, 28757203, 19570983, 21846720

Participating genes (6): SPAC4F10.05c, SPAC4H3.09, aim22, gcv3, kgd2, lat1

Name of the pathway: Protein lipoylation
Reactome R-SPO-9857492; GO: protein lipoylation (GO:0009249)

Part of: Post-translational protein modification

PMID: 36190515, 32508887, 29339506, 19570983